Glycine, serine and threonine metabolism in Kineothrix alysoides
Subsystem of Clostridium_sp__KNHs209_SEED_model (LuisSoares/MMinte), a genome-scale metabolic model of Kineothrix alysoides. It holds 20 reactions and 29 genes.
The model file names no subsystems; reactions are grouped by the subsystem or pathway that their identifiers have in BiGG, VMH, KEGG or MetaCyc, so a group may be only a fragment of its pathway.

reaction | equation | compartment | EC | gene rule | PMID
ATP:L-aspartate 4-phosphotransferase | ATP + L-Aspartate ⇌ ADP + 4-Phospho-L-aspartate | cytosol_0 | 2.7.2.4 | fig|1469948.3.peg.107 or fig|1469948.3.peg.257 | -
L-Aspartate-4-semialdehyde:NADP+ oxidoreductase (phosphorylating) | NADPH + H+ + 4-Phospho-L-aspartate → NADP + Phosphate + L-Aspartate4-semialdehyde | cytosol_0 | 1.2.1.11 | fig|1469948.3.peg.1457 or fig|1469948.3.peg.1457 | -
L-Homoserine:NAD+ oxidoreductase | NAD + L-Homoserine ⇌ NADH + H+ + L-Aspartate4-semialdehyde | cytosol_0 | 1.1.1.3 | fig|1469948.3.peg.105 or fig|1469948.3.peg.105 | -
L-Homoserine:NADP+ oxidoreductase | NADP + L-Homoserine ⇌ NADPH + H+ + L-Aspartate4-semialdehyde | cytosol_0 | 1.1.1.3 | fig|1469948.3.peg.105 or fig|1469948.3.peg.105 | -
ATP:(R)-glycerate 3-phosphotransferase | ATP + Glycerate ⇌ ADP + H+ + 3-Phosphoglycerate | cytosol_0 | 2.7.1.31 | fig|1469948.3.peg.4332 | -
3-Phospho-D-glycerate:NAD+ 2-oxidoreductase | NAD + 3-Phosphoglycerate ⇌ NADH + H+ + 3-Phosphonooxypyruvate | cytosol_0 | 1.1.1.95 | fig|1469948.3.peg.3298 or fig|1469948.3.peg.2869 or fig|1469948.3.peg.1063 or fig|1469948.3.peg.355 | -
3-Phosphoserine:2-oxoglutarate aminotransferase | 2-Oxoglutarate + phosphoserine ⇌ L-Glutamate + 3-Phosphonooxypyruvate | cytosol_0 | 2.6.1.52 | fig|1469948.3.peg.1062 | -
rxn12191 | NADP + Choline ⇌ NADPH + H+ + Betaine aldehyde | cytosol_0 | 1.1.1.-, 1.1.1.1 | fig|1469948.3.peg.3152 or fig|1469948.3.peg.89 or fig|1469948.3.peg.606 or fig|1469948.3.peg.3476 or fig|1469948.3.peg.4166 or fig|1469948.3.peg.3478 | -
choline dehydrogenase | NAD + Choline ⇌ NADH + H+ + Betaine aldehyde | cytosol_0 | 1.1.1.1 | fig|1469948.3.peg.3152 or fig|1469948.3.peg.89 or fig|1469948.3.peg.606 or fig|1469948.3.peg.3476 or fig|1469948.3.peg.4166 or fig|1469948.3.peg.3478 | -
O phospho L homoserine phosphate lyase adding waterL threonine forming | H2O + O-Phospho-L-homoserine → Phosphate + L-Threonine | cytosol_0 | 4.2.3.1, 4.2.99.2 | fig|1469948.3.peg.968 | -
L threonine ammonia lyase 2 oxobutanoate forming | L-Threonine → NH3 + 2-Oxobutyrate | cytosol_0 | 4.3.1.19 | fig|1469948.3.peg.1219 | -
L-Threonine:NAD+ oxidoreductase | NAD + L-Threonine ⇌ NADH + H+ + L-2-Amino-acetoacetate | cytosol_0 | 1.1.1.103 | fig|1469948.3.peg.2853 or fig|1469948.3.peg.2853 | -
L threonine acetaldehyde lyase glycine forming | L-Threonine ⇌ Glycine + Acetaldehyde | cytosol_0 | 4.1.2.5 | fig|1469948.3.peg.4220 | -
5,10-Methylenetetrahydrofolate:glycine hydroxymethyltransferase | H2O + Glycine + 5-10-Methylenetetrahydrofolate ⇌ L-Serine + Tetrahydrofolate | cytosol_0 | 2.1.2.1 | fig|1469948.3.peg.343 | -
L-serine ammonia-lyase | L-Serine → NH3 + Pyruvate | cytosol_0 | 4.2.1.13, 4.3.1.17, 4.3.1.19 | fig|1469948.3.peg.4106 and fig|1469948.3.peg.4107 | -
L serine hydro lyase adding hydrogen sulfide L cysteine forming | L-Serine + H+ + H2S ⇌ H2O + L-Cysteine | cytosol_0 | 4.2.1.22 | fig|1469948.3.peg.559 | -
L serine hydro lyase adding 1 C indol 3 ylglycerol 3 phosphate L tryptophan and glyceraldehyde 3 phosphate forming | L-Serine + Indoleglycerol phosphate → H2O + L-Tryptophan + Glyceraldehyde3-phosphate | cytosol_0 | 4.2.1.20 | fig|1469948.3.peg.241 and fig|1469948.3.peg.240 | -
S aminomethyldihydrolipoylprotein 6S tetrahydrofolate aminomethyltransferase ammonia forming | Tetrahydrofolate + S-Aminomethyldihydrolipoylprotein → NH3 + 5-10-Methylenetetrahydrofolate + Dihydrolipolprotein | cytosol_0 | 2.1.2.10 | fig|1469948.3.peg.1963 | -
L-Arginine:glycine amidinotransferase | Glycine + L-Arginine ⇌ Ornithine + Glycocyamine | cytosol_0 | 2.1.4.1 | fig|1469948.3.peg.3150 | -
L cystathionine cysteine lyase deaminating 2 oxobutanoate forming | H2O + Cystathionine → NH3 + L-Cysteine + 2-Oxobutyrate | cytosol_0 | 4.4.1.1 | fig|1469948.3.peg.558 | -

Genes: fig|1469948.3.peg.4106, fig|1469948.3.peg.4107, fig|1469948.3.peg.107, fig|1469948.3.peg.257, fig|1469948.3.peg.4332, fig|1469948.3.peg.343, fig|1469948.3.peg.105, fig|1469948.3.peg.1457, fig|1469948.3.peg.1219, fig|1469948.3.peg.3150, fig|1469948.3.peg.3152, fig|1469948.3.peg.89, fig|1469948.3.peg.606, fig|1469948.3.peg.3476, fig|1469948.3.peg.4166, fig|1469948.3.peg.3478, fig|1469948.3.peg.968, fig|1469948.3.peg.559, fig|1469948.3.peg.3298, fig|1469948.3.peg.2869, fig|1469948.3.peg.1063, fig|1469948.3.peg.355, fig|1469948.3.peg.1963, fig|1469948.3.peg.2853, fig|1469948.3.peg.558, fig|1469948.3.peg.4220, fig|1469948.3.peg.241, fig|1469948.3.peg.240, fig|1469948.3.peg.1062